Phosphonate and phosphinate metabolism in Nematostella vectensis
Subsystem of Path2Models BMID000000140638, a genome-scale metabolic model of Nematostella vectensis. It holds 5 reactions and 6 genes.
The model assigns no subsystems; reactions are grouped by the KEGG pathway of their KEGG reaction, so a group may be only a fragment of its pathway. Arrows are two-way because the pipeline did not curate directions.

1. phosphoenolpyruvate 2,3-phosphonomutase, EC 5.4.2.9
   H(+) + phosphoenolpyruvate <-> 3-phosphonatopyruvate  (intracellular)
   Genes: NEMVE_v1g189422
   KEGG R00661

2. 3-phosphonopyruvate carboxy-lyase, EC 4.1.1.82
   H(+) + CO(2) + phosphonoacetaldehyde <-> 2 H(+) + 3-phosphonatopyruvate  (intracellular)
   Genes: NEMVE_v1g168076
   KEGG R04053

3. CMP-2-aminoethylphosphonate:1,2-diacylglycerol ethanolaminephosphotransferase, EC 2.7.8.1
   H(+) + CMP + Diacylglyceryl-2-aminoethylphosphonate <-> 1,2-diacyl-sn-glycerol + CMP-2-aminoethylphosphonate  (intracellular)
   Genes: NEMVE_v1g138317 or NEMVE_v1g219181
   KEGG R04920

4. CTP:ethanolamine-phosphate cytidylyltransferase, EC 2.7.7.14
   H(+) + diphosphate(3-) + CMP-2-aminoethylphosphonate <-> (2-aminoethyl)phosphonic acid zwitterion + CTP(3-)  (intracellular)
   Genes: NEMVE_v1g175500
   KEGG R04247

5. 2-Phosphonoacetaldehyde phosphonohydrolase, EC 3.11.1.1
   H2O + phosphonoacetaldehyde <-> H(+) + acetaldehyde + phosphate  (intracellular)
   Genes: NEMVE_v1g244396
   KEGG R00747